Target: Uck2
Organism: Mus musculus (translated from human by orthology)
Evidence: text mining, prediction, high-throughput screens or automatic expansion of pathway diagrams; not curated as such by hand
Identifier: Q99PM9
Protein name: Uridine-cytidine kinase 2

Text-mined or predicted regulation:
Tp53 (Cellular tumor antigen p53) regulates transcription of Uck2 [ARACNe-GTEx, PAZAR, DoRothEA confidence D; PMID 21394211]
Transcription factors without a cited paper, each regulates transcription of Uck2: Cebpa, Ctcf, Egr1, Esr1, Ets1, Fos, Foxa1, Hnf4a, Mitf, Sox2, Spi1, Stat1, Tfap2c, Znf263 [PAZAR, DoRothEA confidence D]; E2f1 [PAZAR, ReMap, DoRothEA confidence B]; E2f4, Runx1 [ARACNe-GTEx, PAZAR, DoRothEA confidence D]; Gata2 [JASPAR, PAZAR, DoRothEA confidence C]